Organism: Rugamonas brunnea. Proteins placed by automatic annotation (unreviewed entries).

Sub-pathway: L-kynurenine from L-tryptophan
Step 1 of 2: tryptophan 2,3-dioxygenase (EC 1.13.11.11). Genes: kynA (H3H37_01405, A0A7W2END8)
  L-tryptophan + O2 = N-formyl-L-kynurenine [RHEA:24536]

Pathway: L-tryptophan degradation via kynurenine pathway (amino-acid degradation) in Rugamonas brunnea.
